Biotin biosynthesis in Escherichia fergusonii ATCC 35469

Class: Cofactor biosynthesis. Proteins placed by automatic annotation (unreviewed entries).

Sub-pathway: 7,8-diaminononanoate from 8-amino-7-oxononanoate (SAM route)
Step 1 of 1: adenosylmethionine--8-amino-7-oxononanoate transaminase (EC 2.6.1.62). Genes: bioA (EFER_2339, B7LJY9)
  (8S)-8-amino-7-oxononanoate + S-adenosyl-L-methionine = S-adenosyl-4-methylsulfanyl-2-oxobutanoate + (7R,8S)-7,8-diammoniononanoate [RHEA:16861]

Sub-pathway: biotin from 7,8-diaminononanoate
Step 1 of 2: dethiobiotin synthase (EC 6.3.3.3). Genes: bioD (EFER_2334, B7LJY4), ynfK (EFER_1443, B7LQS0)
  (7R,8S)-7,8-diammoniononanoate + CO2 + ATP = (4R,5S)-dethiobiotin + ADP + phosphate + 3 H(+) [RHEA:15805]

Not placed at a step:
Member: enoyl-[acyl-carrier-protein] reductase (NADH) (EC 1.3.1.9). Genes: fabI (EFER_1665, B7LRY9)
  a 2,3-saturated acyl-[ACP] + NAD(+) = a (2E)-enoyl-[ACP] + NADH + H(+) [RHEA:10240]
Member: malonyl-[acyl-carrier protein] O-methyltransferase (EC 2.1.1.197). Genes: bioC (EFER_2335, B7LJY5)
  malonyl-[ACP] + S-adenosyl-L-methionine = malonyl-[ACP] methyl ester + S-adenosyl-L-homocysteine [RHEA:17105]
